Target: Cdkl1
Organism: Rattus norvegicus (translated from human by orthology)
Identifier: A0A8I6GJE5

Regulation collected from pathway and interaction resources:
Signalling regulators without a cited paper, each activates Cdkl1: A6I3I7 [Wang]
A0A0G2JSI8 regulates transcription of Cdkl1 [HTRIdb; PMID 20610535]
E2f4 regulates transcription of Cdkl1 [HTRIdb; PMID 17531812]
Foxp3 regulates transcription of Cdkl1 [HTRIdb; PMID 20554955]